Norepinephrine Neurological (PW132615)

Organism: Mus musculus
Category: Physiological
Propagated by homology from PW123496

Description:
Norepinephrine (NE), also called noradrenaline (NA) or noradrenalin, is an organic chemical in the catecholamine family that functions in the brain and body as both a hormone and neurotransmitter. The name "noradrenaline" (from Latin ad, "near", and ren, "kidney") is more commonly used in the United Kingdom, whereas "norepinephrine" (from Ancient Greek ἐπῐ́ (epí), "upon", and νεφρός (nephrós), "kidney") is usually preferred in the United States. "Norepinephrine" is also the international nonproprietary name given to the drug. Regardless of which name is used for the substance itself, parts of the body that produce or are affected by it are referred to as noradrenergic. The general function of norepinephrine is to mobilize the brain and body for action. Norepinephrine release is lowest during sleep, rises during wakefulness, and reaches much higher levels during situations of stress or danger, in the so-called fight-or-flight response. In the brain, norepinephrine increases arousal and alertness, promotes vigilance, enhances formation and retrieval of memory, and focuses attention; it also increases restlessness and anxiety. In the rest of the body, norepinephrine increases heart rate and blood pressure, triggers the release of glucose from energy stores, increases blood flow to skeletal muscle, reduces blood flow to the gastrointestinal system, and inhibits voiding of the bladder and gastrointestinal motility. In the brain, noradrenaline is produced in nuclei that are small yet exert powerful effects on other brain areas. The most important of these nuclei is the locus coeruleus, located in the pons. Outside the brain, norepinephrine is used as a neurotransmitter by sympathetic ganglia located near the spinal cord or in the abdomen, as well as Merkel cells located in the skin. It is also released directly into the bloodstream by the adrenal glands. Regardless of how and where it is released, norepinephrine acts on target cells by binding to and activating adrenergic receptors located on the cell surface. Norepinephrine is a catecholamine and a phenethylamine. Its structure differs from that of epinephrine only in that epinephrine has a methyl group attached to its nitrogen, whereas the methyl group is replaced by a hydrogen atom in norepinephrine. Norepinephrine is synthesized from the amino acid tyrosine by a series of enzymatic steps in the adrenal medulla and postganglionic neurons of the sympathetic nervous system. While the conversion of tyrosine to dopamine occurs predominantly in the cytoplasm, the conversion of dopamine to norepinephrine by dopamine β-monooxygenase occurs predominantly inside neurotransmitter vesicles. In mammals, norepinephrine is rapidly degraded to various metabolites. The initial step in the breakdown can be catalyzed by either of the enzymes monoamine oxidase (mainly monoamine oxidase A) or COMT. From there, the breakdown can proceed by a variety of pathways. The principal end products are either Vanillylmandelic acid or a conjugated form of MHPG, both of which are thought to be biologically inactive and are excreted in the urine.[13]

Reactions among these elements:
1. L-Tyrosine => L-Dopa; catalysed by Tyrosine 3-monooxygenase
2. L-Dopa => Dopamine + Carbon dioxide; catalysed by Aromatic-L-amino-acid decarboxylase (Csad)
3. Dopamine + Ascorbic acid + Oxygen => Norepinephrine + Dehydroascorbic acid + Water; catalysed by Dopamine beta-hydroxylase (Pam)

Proteins:
Voltage-dependent calcium channel subunit alpha-2/delta-2 (Cacna2d2, Q9R142); Dopamine beta-hydroxylase (Dbh, Q64237); Aromatic-L-amino-acid decarboxylase (Ddc, O88533); Tyrosine 3-monooxygenase (Th, P24529)

Compounds and other labels in the diagram:
Ascorbic acid; Calcium; Carbon dioxide; Copper; Dehydroascorbic acid; Dopamine; L-Dopa; L-Tyrosine; Norepinephrine; Oxygen; Pyridoxal 5'-phosphate; Pyrroloquinoline quinone; Water

References:
PMID 1127537